L-arginine biosynthesis in Herbihabitans rhizosphaerae

Class: Amino-acid biosynthesis. Proteins placed by automatic annotation (unreviewed entries).

Sub-pathway: N(2)-acetyl-L-ornithine from L-glutamate
Step 1 of 4: amino-acid N-acetyltransferase (EC 2.3.1.1); glutamate N-acetyltransferase (EC 2.3.1.35). Genes: argJ (EV193_11813, A0A4Q7KDS2)
  L-glutamate + acetyl-CoA = N-acetyl-L-glutamate + CoA + H(+) [RHEA:24292]
  N(2)-acetyl-L-ornithine + L-glutamate = N-acetyl-L-glutamate + L-ornithine [RHEA:15349]
Step 2 of 4: acetylglutamate kinase (EC 2.7.2.8). Genes: argB (EV193_11812, A0A4Q7KCV3)
  N-acetyl-L-glutamate + ATP = N-acetyl-L-glutamyl 5-phosphate + ADP [RHEA:14629]
Step 3 of 4: N-acetyl-gamma-glutamyl-phosphate reductase (EC 1.2.1.38). Genes: argC (EV193_11814, A0A4Q7KEU5)
  N-acetyl-L-glutamate 5-semialdehyde + phosphate + NADP(+) = N-acetyl-L-glutamyl 5-phosphate + NADPH + H(+) [RHEA:21588]
Step 4 of 4: acetylornithine transaminase (EC 2.6.1.11). Genes: argD (EV193_11811, A0A4Q7KB86)
  N(2)-acetyl-L-ornithine + 2-oxoglutarate = N-acetyl-L-glutamate 5-semialdehyde + L-glutamate [RHEA:18049]

Sub-pathway: carbamoyl phosphate from bicarbonate
Step 1 of 1: carbamoyl-phosphate synthase (glutamine-hydrolyzing) (EC 6.3.5.5). Genes: carA (EV193_102170, A0A4Q7L3Z5)
  hydrogencarbonate + L-glutamine + 2 ATP + H2O = carbamoyl phosphate + L-glutamate + 2 ADP + phosphate + 2 H(+) [RHEA:18633]
  L-glutamine + H2O = L-glutamate + NH4(+) [RHEA:15889]
Step 1 of 1: carbamoyl-phosphate synthase (glutamine-hydrolyzing) (EC 6.3.5.5); carbamoyl-phosphate synthase (ammonia) (EC 6.3.4.16). Genes: carB (EV193_102173, A0A4Q7L242)
  hydrogencarbonate + L-glutamine + 2 ATP + H2O = carbamoyl phosphate + L-glutamate + 2 ADP + phosphate + 2 H(+) [RHEA:18633]
  hydrogencarbonate + NH4(+) + 2 ATP = carbamoyl phosphate + 2 ADP + phosphate + 2 H(+) [RHEA:18029]

Sub-pathway: L-arginine from L-ornithine and carbamoyl phosphate
Step 2 of 3: argininosuccinate synthase (EC 6.3.4.5). Genes: argG (EV193_1188, A0A4Q7KC39)
  L-citrulline + L-aspartate + ATP = 2-(N(omega)-L-arginino)succinate + AMP + diphosphate + H(+) [RHEA:10932]
Step 3 of 3: argininosuccinate lyase (EC 4.3.2.1). Genes: argH (EV193_1187, A0A4Q7KBM2)
  2-(N(omega)-L-arginino)succinate = fumarate + L-arginine [RHEA:24020]

Not placed at a step:
Other members. Genes: argR (EV193_1189, A0A4Q7KC12)
